Carbohydrate-active enzymes of one genome, by CAZy family (locus or protein name [GenBank protein]).
Glycoside Hydrolases (GH) in 59 proteins; GlycosylTransferases (GT) in 41 proteins; Polysaccharide Lyases (PL) in 2 proteins; Carbohydrate Esterases (CE) in 5 proteins; Carbohydrate-Binding Modules (CBM) in 9 proteins

GH1
  BJJ90_12965 [APT02848.1]
  BJJ90_05595 [APT05339.1]
  BJJ90_26545 [APT05285.1]
  BJJ90_04590 [APT05332.1]
GH2
  BJJ90_03350 [APT01125.1]
  BJJ90_20545 (LacZ) [APT04225.1]
  BJJ90_13245 [APT02901.1]
GH3
  BJJ90_08630 [APT02081.1]
  BJJ90_15690 [APT03354.1]
GH4
  BJJ90_13870 [APT03017.1]
  BJJ90_24075 [APT04850.1]
  BJJ90_00110 (fragment) [APT00519.1]
GH8
  BJJ90_00985 [APT00687.1]
GH13
  BJJ90_15035 [APT03233.1]
  BJJ90_00745 [APT00641.1]
  BJJ90_11555 [APT02597.1]
  BJJ90_22955 [APT04656.1]
GH23
  BJJ90_26990 [APT05880.1]
  BJJ90_04280 [APT01294.1]
  BJJ90_06480 [APT01683.1]
  BJJ90_22275 [APT04538.1]
  BJJ90_10605 (EmtA) [APT02435.1]
GH23+CBM50+CBM50
  BJJ90_21145 [APT04329.1]
GH24
  BJJ90_11140 [APT02520.1]
  BJJ90_26900 [APT05565.1]
  BJJ90_24585 [APT04941.1]
  BJJ90_11970 [APT02668.1]
  BJJ90_09125 [APT02170.1]
  BJJ90_18210 [APT03806.1]
  BJJ90_10090 [APT02339.1]
  BJJ90_15425 [APT03305.1]
GH25
  BJJ90_08795 [APT02110.1]
GH31
  BJJ90_00290 [APT00552.1]
  BJJ90_25685 [APT05137.1]
GH32
  BJJ90_06060 [APT01616.1]
GH36
  BJJ90_17380 [APT03654.1]
  BJJ90_06070 [APT01618.1]
GH37
  BJJ90_10625 [APT02439.1]
  BJJ90_01050 [APT00698.1]
GH63
  BJJ90_03330 [APT01121.1]
GH65
  BJJ90_11590 [APT02603.1]
GH73
  BJJ90_15820 [APT03379.1]
  BJJ90_00750 [APT00642.1]
GH77
  BJJ90_01615 [APT00805.1]
GH102
  BJJ90_05095 [APT01439.1]
GH103
  BJJ90_05670 [APT01549.1]
GH105
  BJJ90_04180 [APT01276.1]
GH154
  BJJ90_04185 [APT01277.1]
GH186
  BJJ90_15985 (MdoG) [APT03411.1]
  BJJ90_12355 (MdoD) [APT02738.1]
GHnc
  BJJ90_23680 [APT05490.1]
  BJJ90_26670 [APT05527.1]
  BJJ90_29220 [APT06027.1]
  BJJ90_04870 (fragment) [APT01402.1]
  BJJ90_15740 [APT03364.1]
GT2
  BJJ90_07985 [APT01960.1]
  BJJ90_09355 [APT02211.1]
  BJJ90_00480 [APT00590.1]
  BJJ90_09460 [APT02231.1]
  BJJ90_15980 [APT05429.1]
  BJJ90_00975 (BcsA) [APT00685.1]
  BJJ90_20465 [APT04211.1]
  BJJ90_09480 [APT02235.1]
  BJJ90_09375 [APT02215.1]
GT4
  BJJ90_09485 (fragment) [APT02236.1]
  BJJ90_00415 [APT00577.1]
  BJJ90_09430 [APT02226.1]
  BJJ90_09450 [APT02229.1]
  BJJ90_09400 [APT02220.1]
GT5
  BJJ90_01540 [APT00790.1]
GT8
  BJJ90_00425 [APT00579.1]
  BJJ90_00430 [APT00580.1]
  BJJ90_00440 [APT00582.1]
GT9
  BJJ90_00410 [APT00576.1]
  BJJ90_00455 [APT00585.1]
  BJJ90_00460 [APT00586.1]
GT19
  BJJ90_21295 [APT04352.1]
GT20
  BJJ90_14755 [APT03183.1]
GT25
  BJJ90_00445 [APT00583.1]
GT26
  BJJ90_26185 [APT05222.1]
GT28
  BJJ90_21760 [APT04443.1]
GT30
  BJJ90_00405 [APT00575.1]
GT35
  BJJ90_01610 [APT00804.1]
  BJJ90_01545 [APT00791.1]
GT51
  BJJ90_01720 [APT00826.1]
  BJJ90_21455 [APT04384.1]
  BJJ90_02685 [APT01003.1]
  BJJ90_06675 [APT01721.1]
GT56
  BJJ90_26195 [APT05224.1]
GT83
  BJJ90_07970 [APT01957.1]
GT119
  BJJ90_19170 [APT03969.1]
  BJJ90_21765 [APT04444.1]
GT120
  BJJ90_26190 [APT05223.1]
GT121
  BJJ90_00450 [APT00584.1]
GTnc
  BJJ90_09365 [APT02213.1]
  BJJ90_18055 [APT03777.1]
PL8
  BJJ90_04195 [APT01279.1]
PL22
  BJJ90_04130 [APT01266.1]
CE8
  BJJ90_18430 [APT03847.1]
CE9
  BJJ90_18975 [APT03937.1]
  BJJ90_03055 [APT01070.1]
CE11
  BJJ90_21730 [APT04437.1]
CEnc
  BJJ90_22715 [APT04613.1]
CBM5+CBM5+CBM5+CBM5+CBM5+GH18
  BJJ90_02015 [APT00882.1]
CBM34+GH13
  BJJ90_20245 [APT04173.1]
CBM48+GH13
  BJJ90_01525 [APT00787.1]
  BJJ90_01530 [APT00788.1]
CBM50
  BJJ90_04775 [APT01388.1]
  BJJ90_05850 [APT01581.1]
  BJJ90_05455 (NlpD) [APT01510.1]
  BJJ90_14565 [APT03146.1]

Name of this entry: Escherichia coli SLK172.